AGORA2 Lachnospira pectinoschiza M83: Exchange/demand reaction
Organism: Lachnospira pectinoschiza M83
107 reactions and 108 genes.
Reactions are grouped by the subsystem they have in other AGORA2 strains.

- ATP + H2O => ADP + H+ + phosphate in the cytoplasm. Demand for ATP, Cytosolic, no gene assigned.
- => DNA replication in the cytoplasm. DNA replication, encoded by (BLQ66_RS09115 or BLQ66_RS05675) and BLQ66_RS09135 and BLQ66_RS05625 and BLQ66_RS05600 and (BLQ66_RS01245 or BLQ66_RS10450) and unknown gene and BLQ66_RS10190 and BLQ66_RS11615 and BLQ66_RS09355 and BLQ66_RS02525 and unknown gene and BLQ66_RS11460 and BLQ66_RS09130 and BLQ66_RS05670 and BLQ66_RS09110 and (BLQ66_RS02395 or BLQ66_RS08215) and unknown gene and BLQ66_RS04885 and unknown genes and BLQ66_RS08590 and BLQ66_RS09805 and BLQ66_RS08990.
- => Protein biosynthesis in the cytoplasm. Protein biosynthesis, encoded by BLQ66_RS07335 and BLQ66_RS07325 and BLQ66_RS06765 and BLQ66_RS05965 and unknown gene and BLQ66_RS00160 and BLQ66_RS07365 and BLQ66_RS04130 and BLQ66_RS04495 and BLQ66_RS03080 and BLQ66_RS07405 and BLQ66_RS04665 and BLQ66_RS10690 and BLQ66_RS07245 and BLQ66_RS08210 and BLQ66_RS04850 and BLQ66_RS09140 and (BLQ66_RS10675 or BLQ66_RS08755) and BLQ66_RS07520 and BLQ66_RS07295 and BLQ66_RS09815 and BLQ66_RS04825 and BLQ66_RS08220 and BLQ66_RS10915 and BLQ66_RS07385 and unknown gene and BLQ66_RS04675 and BLQ66_RS07350 and BLQ66_RS07370 and BLQ66_RS07285 and BLQ66_RS07515 and BLQ66_RS07355 and BLQ66_RS09330 and BLQ66_RS07415 and BLQ66_RS07290 and BLQ66_RS04905 and BLQ66_RS03075 and BLQ66_RS07390 and BLQ66_RS07280 and BLQ66_RS10685 and (BLQ66_RS07545 or BLQ66_RS05835) and BLQ66_RS07425 and BLQ66_RS04450 and BLQ66_RS03405 and BLQ66_RS03180 and BLQ66_RS07345 and BLQ66_RS07495 and BLQ66_RS07490 and BLQ66_RS05175 and BLQ66_RS07935 and BLQ66_RS07330 and BLQ66_RS02865 and BLQ66_RS07420 and BLQ66_RS07525 and BLQ66_RS07400 and BLQ66_RS08195 and BLQ66_RS07375 and BLQ66_RS01295 and BLQ66_RS07340 and unknown gene and BLQ66_RS07360 and BLQ66_RS04490 and BLQ66_RS07270 and BLQ66_RS08345 and BLQ66_RS03185 and BLQ66_RS10400 and BLQ66_RS07410 and BLQ66_RS10680 and BLQ66_RS00020 and BLQ66_RS07240 and BLQ66_RS10750 and BLQ66_RS05620 and BLQ66_RS07395 and BLQ66_RS09210 and BLQ66_RS07380 and BLQ66_RS10615 and unknown gene.
- => RNA transcription in the cytoplasm. RNA transcription, encoded by BLQ66_RS07500 and (BLQ66_RS03775 or BLQ66_RS04890) and unknown gene and (BLQ66_RS08995 or BLQ66_RS08240 or BLQ66_RS05435) and unknown gene and BLQ66_RS00200 and BLQ66_RS07505 and BLQ66_RS09145 and BLQ66_RS07275 and BLQ66_RS04090 and BLQ66_RS07905 and unknown genes.
Boundary reactions, cytoplasm, leaves the system: 4-Hydroxy-benzyl alcohol; 5-deoxyribose; Hydroquinone; Biotin.
Boundary reactions, cytoplasm, both ways: 4,5-dihydroxy-2,3-pentanedione; Produced biomass; Peptidoglycan polymer (n-1 subunits).
Boundary reactions, extracellular, both ways: 1,2-Diacyl-sn-glycerol (dioctadecanoyl, n-C18:0); meso-2,6-Diaminoheptanedioate; Acetate; Acetaldehyde; N-acetyl-D-glucosamine; L-alanine; L-alanyl-L-aspartate; L-alanyl-L-glutamine; L-alanyl-L-glutamate; L-alanylglycine; L-alanyl-L-histidine; L-alanyl-L-leucine; L-alanyl-L-threonine; L-arabinose; Arbutin; L-arginine; Biotin; calcium(2+); Cadmium; cellobiose; L-cysteinylglycine; Chloride; Carbon dioxide; Co2+; chromate; Cu2+; Ethanol; Fe2+; Fe3+; Folate; Formate; D-Fructose; Fumarate; galactitol; D-Galacturonate; D-Glucosamine; D-glucose; L-glutamine; L-glutamate; Glycyl-L-asparagine; Glycyl-L-aspartate; Gly-Cys; Glycyl-L-glutamine; Glycyl-L-glutamate; Glycylleucine; Glycyl-L-methionine; Glycylphenylalanine; Glycylproline; Glycyl-L-tyrosine; proton; Hydrogen; Water; Hg2+; L-histidine; Hypoxanthine; potassium; L-lactate; Lactose; L-leucine; Maltose; D-Mannose; mannotriose (beta-1,4); Melibiose; methanol; L-methionine; L-methionyl-L-alanine; magnesium; Mn2+; D-Mannitol; Menaquinone 7; Sodium; Ammonium; O2; Ornithine; Lead; pectins; L-phenylalanine; Protoheme; hydrogenphosphate; L-proline; Putrescine; Ubiquinone-8; Riboflavin; Salicin; D-glucitol; L-serine; Siroheme; sulfate; Spermidine; Stachyose; Succinate; Sucrose; Thymidine; Trehalose; L-tyrosine; Zinc.

Genes: BLQ66_RS09115, BLQ66_RS05675, BLQ66_RS09135, BLQ66_RS05625, BLQ66_RS05600, BLQ66_RS01245, BLQ66_RS10450, BLQ66_RS10190, BLQ66_RS11615, BLQ66_RS09355, BLQ66_RS02525, BLQ66_RS11460, BLQ66_RS09130, BLQ66_RS05670, BLQ66_RS09110, BLQ66_RS02395, BLQ66_RS08215, BLQ66_RS04885, BLQ66_RS08590, BLQ66_RS09805, BLQ66_RS08990, BLQ66_RS07335, BLQ66_RS07325, BLQ66_RS06765, BLQ66_RS05965, BLQ66_RS00160, BLQ66_RS07365, BLQ66_RS04130, BLQ66_RS04495, BLQ66_RS03080, BLQ66_RS07405, BLQ66_RS04665, BLQ66_RS10690, BLQ66_RS07245, BLQ66_RS08210, BLQ66_RS04850, BLQ66_RS09140, BLQ66_RS10675, BLQ66_RS08755, BLQ66_RS07520, BLQ66_RS07295, BLQ66_RS09815, BLQ66_RS04825, BLQ66_RS08220, BLQ66_RS10915, BLQ66_RS07385, BLQ66_RS04675, BLQ66_RS07350, BLQ66_RS07370, BLQ66_RS07285, BLQ66_RS07515, BLQ66_RS07355, BLQ66_RS09330, BLQ66_RS07415, BLQ66_RS07290, BLQ66_RS04905, BLQ66_RS03075, BLQ66_RS07390, BLQ66_RS07280, BLQ66_RS10685, BLQ66_RS07545, BLQ66_RS05835, BLQ66_RS07425, BLQ66_RS04450, BLQ66_RS03405, BLQ66_RS03180, BLQ66_RS07345, BLQ66_RS07495, BLQ66_RS07490, BLQ66_RS05175, BLQ66_RS07935, BLQ66_RS07330, BLQ66_RS02865, BLQ66_RS07420, BLQ66_RS07525, BLQ66_RS07400, BLQ66_RS08195, BLQ66_RS07375, BLQ66_RS01295, BLQ66_RS07340, BLQ66_RS07360, BLQ66_RS04490, BLQ66_RS07270, BLQ66_RS08345, BLQ66_RS03185, BLQ66_RS10400, BLQ66_RS07410, BLQ66_RS10680, BLQ66_RS00020, BLQ66_RS07240, BLQ66_RS10750, BLQ66_RS05620, BLQ66_RS07395, BLQ66_RS09210, BLQ66_RS07380, BLQ66_RS10615, BLQ66_RS07500, BLQ66_RS03775, BLQ66_RS04890, BLQ66_RS08995, BLQ66_RS08240, BLQ66_RS05435, BLQ66_RS00200, BLQ66_RS07505, BLQ66_RS09145, BLQ66_RS07275, BLQ66_RS04090, BLQ66_RS07905